EMBL GEMs Desulfobacter vibrioformis DSM 8776: Methionine Metabolism
Organism: Desulfobacter vibrioformis DSM 8776
13 reactions and 9 genes.
The model file names no subsystems; reactions are grouped by the subsystem or pathway that their identifiers have in BiGG, VMH, KEGG or MetaCyc, so a group may be only a fragment of its pathway.

- S-Adenosyl-L-homocysteine + H2O <=> Adenosine + L-Homocysteine in the cytosol. Adenosylhomocysteinase (EC 3.3.1.1), encoded by WP_035242597.1.
- L-Homocysteine + L-Serine => L-Cystathionine + H2O in the cytosol. Cystathionine beta synthase (EC 4.2.1.22), encoded by WP_035242077.1.
- L-Cystathionine + H2O => L-Homocysteine + Ammonium + Pyruvate in the cytosol. Cystathionine b-lyase (EC 4.4.1.8), no gene assigned.
- S-Adenosyl-L-methionine + L-Homocysteine => S-Adenosyl-L-homocysteine + H+ + L-Methionine in the cytosol. Homocysteine S-methyltransferase (EC 2.1.1.10), encoded by WP_035239034.1.
- S-Adenosyl-L-methionine + Cytosine <=> S-Adenosyl-L-homocysteine + H+ + 5-Methylcytosine in the cytosol. Cytosine 5 methyltransferase (EC 2.1.1.37), encoded by WP_084691703.1.
- ATP + H2O + L-Methionine => S-Adenosyl-L-methionine + Phosphate + Diphosphate in the cytosol. Methionine adenosyltransferase (EC 2.5.1.6), encoded by WP_035242595.1.
- Hydrogen peroxide + L-Methionine => H2O + L-Methionine Sulfoxide in the cytosol. Methionine oxidation (spontaneous), spontaneous (no gene).
- L-Methionine Sulfoxide + Reduced thioredoxin => H2O + L-Methionine + Oxidized thioredoxin in the cytosol. L-methionine-S-oxide reductase (EC 1.8.4.14), encoded by WP_035240532.1.
- Hydrogen peroxide + L-Methionine => H2O + L-methionine-R-sulfoxide in the cytosol. Methionine oxidation 2 (spontaneous), spontaneous (no gene).
- L-methionine-R-sulfoxide + Reduced thioredoxin => H2O + L-Methionine + Oxidized thioredoxin in the cytosol. L-methionine-R-sulfoxide reductase (EC 1.8.4.14), encoded by WP_035240532.1.
- L-Homocysteine + S-Methyl-L-methionine => H+ + 2 L-Methionine in the cytosol. Homocysteine Methyltransferase (EC 2.1.1.10), encoded by WP_035239034.1.
- 5-Methyltetrahydrofolate + L-Homocysteine => H+ + L-Methionine + 5,6,7,8-Tetrahydrofolate in the cytosol. Methionine synthase (EC 2.1.1.13), encoded by WP_035237818.1 or WP_035239932.1 or WP_051958135.1.
- 5-Methyltetrahydrofolate + L-Homocysteine => L-Methionine + 5,6,7,8-Tetrahydrofolate in the cytosol. METS (EC 2.1.1.13), encoded by WP_035239932.1.